Tropane, piperidine and pyridine alkaloid biosynthesis - Theobroma cacao (cacao)
KEGG pathway tcc00960
Organism: Theobroma cacao (cacao) (Eukaryotes > Plants > Eudicots > Mallow family)
Genes are placed on KEGG's reference pathway by orthology. The organism may not use every step.
Class: Metabolism > Biosynthesis of other secondary metabolites

## Reactions
* Delta1-Piperideine-2-carboxylate => L-Pipecolate. L-Pipecolate + NAD+ <=> Delta1-Piperideine-2-carboxylate + NADH + H+ (R02201, EC 1.5.1.1). Catalysed by 1-piperideine-2-carboxylate/1-pyrroline-2-carboxylate reductase [NAD(P)H]: 18605644.
* Delta1-Piperideine-2-carboxylate => L-Pipecolate. L-Pipecolate + NADP+ <=> Delta1-Piperideine-2-carboxylate + NADPH + H+ (R02203, EC 1.5.1.1). Catalysed by 1-piperideine-2-carboxylate/1-pyrroline-2-carboxylate reductase [NAD(P)H]: 18605644.
* Cadaverine => 5-Aminopentanal. Cadaverine + H2O + Oxygen <=> 5-Aminopentanal + Ammonia + Hydrogen peroxide (R06740, EC 1.4.3.21). Catalysed by primary-amine oxidase: LOC18602967 (18602967), LOC18602968 (18602968), LOC18602973 (18602973), LOC18602974 (18602974), LOC18603984 (18603984), LOC18606349 (18606349), LOC18606350 (18606350), LOC18609545 (18609545).
* L-Phenylalanine <=> Phenylpyruvate. L-Phenylalanine + 2-Oxoglutarate <=> Phenylpyruvate + L-Glutamate (R00694, EC 2.6.1.1, 2.6.1.5, 2.6.1.9). Catalysed by aspartate aminotransferase, chloroplastic: ASP5 (18587732); tyrosine aminotransferase: TAT7 (18594061), 18608750, 18608751, 18608756; histidinol-phosphate aminotransferase: LOC18592934 (18592934); aspartate aminotransferase, cytoplasmic: ASP3 (18587936), 18587937, 18588579; aspartate aminotransferase, mitochondrial: ASP1 (18612074); bifunctional aspartate aminotransferase and glutamate/aspartate-prephenate aminotransferase: AAT (18611614).
* N-Methylputrescine => 1-Methylpyrrolinium. N-Methylputrescine + Oxygen + H+ <=> 1-Methylpyrrolinium + Hydrogen peroxide + Ammonia (R04027, EC 1.4.3.21). Catalysed by primary-amine oxidase: LOC18602967, LOC18602968, LOC18602973, LOC18602974, LOC18603984, LOC18606349, LOC18606350, LOC18609545.
* Tropinone => Tropine. Tropine + NADP+ <=> Tropinone + NADPH + H+ (R02832, EC 1.1.1.206). Catalysed by tropinone reductase I: 18586065, 18590622, 18590625, 18590626, 18590628, 18590629, 18590630, 18590631, 18597702.
* Links Nicotinate and N-Methylnicotinate. S-Adenosyl-L-methionine + Nicotinate <=> S-Adenosyl-L-homocysteine + N-Methylnicotinate (R01721, EC 2.1.1.7). Catalysed by nicotinate N-methyltransferase: 18598087.

## Compounds on the reference map, across all species
L-Lysine; L-Phenylalanine; Putrescine; Phenylpyruvate; Nicotinate; L-Isoleucine; L-Pipecolate; (S)-2,3,4,5-Tetrahydropyridine-2-carboxylate; Tropine; Nicotine; Tropinone; N-Methylnicotinate; Cocaine; Tropate; Atropine; Cadaverine; Piperidine; Scopolamine; L-Hyoscyamine; Pseudotropine; 13-Hydroxylupanine; N-Methylputrescine; 6-Amino-2-oxohexanoate; (6S)-Hydroxyhyoscyamine; Piperine; L-2-Aminoadipate 6-semialdehyde; Delta1-Piperideine-2-carboxylate; 13-(2-Methylcrotonoyl)oxylupanine; Phenyllactate; Senecionine; Retronecine; 1-Methylpyrrolinium; Hygrine; Anabasine; Piperideine; Pelletierine; L-(+)-Anaferine; N-Methylpelletierine; Slaframine; sym-Homospermidine; Cuscohygrine; Nornicotine; Lobeline; Anatabine; Lobelanine; (-)-Sedamine; Swainsonine; Cytisine; Lupanine; Lupinine; (-)-Sparteine; Calystegin A3; Ecgonine; Littorine; Pseudopelletierine; Trachelanthamidine; Ecgonine methyl ester; Pseudoecgonine; Pseudoecgonyl-CoA; Acetyltropine; Acetylpseudotropine; Anatalline; 5-Aminopentanal; Senecionine N-oxide; (R)-Phenyllactyl-CoA; 3,6-Dihydronicotinic acid; 1-Indolizidinone; 3,6-Dihydropyridine; 17-Oxosparteine; 4-(1-Methyl-2-pyrrolidinyl)-3-oxobutanoate; Phenyllactylglucose; Hyoscyamine aldehyde

## Related pathways
* Lysine biosynthesis; Arginine and proline metabolism; Phenylalanine metabolism; Phenylalanine, tyrosine and tryptophan biosynthesis; Nicotinate and nicotinamide metabolism; Biotin metabolism
